Pinene, camphor and geraniol degradation - Acinetobacter chinensis
KEGG pathway achi00907
Organism: Acinetobacter chinensis (Prokaryotes > Bacteria > other Gammaproteobacteria > Acinetobacter)
Genes are placed on KEGG's reference pathway by orthology. The organism may not use every step.
Class: Metabolism > Metabolism of terpenoids and polyketides

Reactions
* Geraniol => Geranial. Geraniol + NADP+ <=> Geranial + NADPH + H+ (R03581, EC 1.1.1.183). Catalysed by alcohol/geraniol dehydrogenase (NADP+): CDG60_17740.
* 7-Methyl-3-oxo-6-octenoyl-CoA => 5-Methylhex-4-enoyl-CoA. 7-Methyl-3-oxo-6-octenoyl-CoA + CoA <=> 5-Methylhex-4-enoyl-CoA + Acetyl-CoA (R08091, EC 2.3.1.16). Catalysed by acetyl-CoA acyltransferase: fadA (CDG60_02355), fadI (CDG60_11040).
* (2E)-5-Methylhexa-2,4-dienoyl-CoA => 3-Hydroxy-5-methylhex-4-enoyl-CoA. (2E)-5-Methylhexa-2,4-dienoyl-CoA + H2O <=> 3-Hydroxy-5-methylhex-4-enoyl-CoA (R08093, EC 4.2.1.17). Catalysed by 3-hydroxyacyl-CoA dehydrogenase / enoyl-CoA hydratase / 3-hydroxybutyryl-CoA epimerase: CDG60_04295; 3-hydroxyacyl-CoA dehydrogenase / enoyl-CoA hydratase / 3-hydroxybutyryl-CoA epimerase / enoyl-CoA isomerase: fadB (CDG60_02360).
* 3-Hydroxy-5-methylhex-4-enoyl-CoA => 5-Methyl-3-oxo-4-hexenoyl-CoA. 3-Hydroxy-5-methylhex-4-enoyl-CoA + NAD+ <=> 5-Methyl-3-oxo-4-hexenoyl-CoA + NADH + H+ (R08094, EC 1.1.1.35). Catalysed by 3-hydroxyacyl-CoA dehydrogenase / enoyl-CoA hydratase / 3-hydroxybutyryl-CoA epimerase: CDG60_04295; 3-hydroxyacyl-CoA dehydrogenase / enoyl-CoA hydratase / 3-hydroxybutyryl-CoA epimerase / enoyl-CoA isomerase: fadB.
* 5-Methyl-3-oxo-4-hexenoyl-CoA => 3-Methylcrotonyl-CoA. 5-Methyl-3-oxo-4-hexenoyl-CoA + CoA <=> 3-Methylcrotonyl-CoA + Acetyl-CoA (R08095, EC 2.3.1.16). Catalysed by acetyl-CoA acyltransferase: fadA, fadI.
* cis-2-Methyl-5-isopropylhexa-2,5-dienoyl-CoA => 3-Hydroxy-2,6-dimethyl-5-methylene-heptanoyl-CoA. cis-2-Methyl-5-isopropylhexa-2,5-dienoyl-CoA + H2O <=> 3-Hydroxy-2,6-dimethyl-5-methylene-heptanoyl-CoA (R06411, EC 4.2.1.17). Catalysed by 3-hydroxyacyl-CoA dehydrogenase / enoyl-CoA hydratase / 3-hydroxybutyryl-CoA epimerase: CDG60_04295; 3-hydroxyacyl-CoA dehydrogenase / enoyl-CoA hydratase / 3-hydroxybutyryl-CoA epimerase / enoyl-CoA isomerase: fadB.
* trans-2-Methyl-5-isopropylhexa-2,5-dienoyl-CoA => 3-Hydroxy-2,6-dimethyl-5-methylene-heptanoyl-CoA. trans-2-Methyl-5-isopropylhexa-2,5-dienoyl-CoA + H2O <=> 3-Hydroxy-2,6-dimethyl-5-methylene-heptanoyl-CoA (R06412, EC 4.2.1.17). Catalysed by 3-hydroxyacyl-CoA dehydrogenase / enoyl-CoA hydratase / 3-hydroxybutyryl-CoA epimerase: CDG60_04295; 3-hydroxyacyl-CoA dehydrogenase / enoyl-CoA hydratase / 3-hydroxybutyryl-CoA epimerase / enoyl-CoA isomerase: fadB.
* Nerol => cis-Citral. Nerol + NADP+ <=> cis-Citral + NADPH + H+ (R08083, EC 1.1.1.183). Catalysed by alcohol/geraniol dehydrogenase (NADP+): CDG60_17740.
* Citronellate => Citronellyl-CoA. Citronellate + CoA + ATP <=> Citronellyl-CoA + AMP + Diphosphate (R08088, EC 6.2.1.-). Catalysed by citronellyl-CoA synthetase: CDG60_02930.
